Organism: Peronospora effusa. Proteins placed by automatic annotation (unreviewed entries).

Sub-pathway: D-ribose 5-phosphate from beta-D-ribopyranose
Step 2 of 2: ribokinase (EC 2.7.1.15). Genes: DD238_006049 (A0A3M6VCC7)
  D-ribose + ATP = D-ribose 5-phosphate + ADP + H(+) [RHEA:13697]

Pathway: D-ribose degradation (carbohydrate metabolism) in Peronospora effusa.
